Organism: Thermopolyspora flexuosa. Proteins placed by automatic annotation (unreviewed entries).

Sub-pathway: protein N(6)-(lipoyl)lysine from octanoyl-[acyl-carrier-protein]
Step 1 of 2: lipoyl(octanoyl) transferase (EC 2.3.1.181). Genes: lipB (FHX40_2890, A0A543J013), lipB (FHX40_3988, A0A543J323)
  octanoyl-[ACP] + L-lysyl-[protein] = N(6)-octanoyl-L-lysyl-[protein] + holo-[ACP] + H(+) [RHEA:17665]
Step 2 of 2: lipoyl synthase (EC 2.8.1.8). Genes: lipA (FHX40_2891, A0A543J017)
  [[Fe-S] cluster scaffold protein carrying a second [4Fe-4S](2+) cluster] + N(6)-octanoyl-L-lysyl-[protein] + 2 oxidized [2Fe-2S]-[ferredoxin] + 2 S-adenosyl-L-methionine + 4 H(+) = [[Fe-S] cluster scaffold protein] + N(6)-[(R)-dihydrolipoyl]-L-lysyl-[protein] + 4 Fe(3+) + 2 hydrogen sulfide + 2 5'-deoxyadenosine + 2 L-methionine + 2 reduced [2Fe-2S]-[ferredoxin] [RHEA:16585]

Pathway: protein lipoylation via endogenous pathway (protein modification) in Thermopolyspora flexuosa.
